One subsystem of Frankia sp. Ccl3 SEED model (ModelSEED/ProjectNotebooks), a genome-scale metabolic model of Frankia sp.: 15 reactions and 21 genes.

- NAD + L-Malate ⇌ NADH + Oxaloacetate + H+ in the cytosol. (S)-malate:NAD+ oxidoreductase (EC 1.1.1.37), encoded by peg.3400.
- H2O + Acetyl-CoA + Oxaloacetate → CoA + H+ + Citrate in the cytosol. Citrate oxaloacetate-lyase ((pro-3S)-CH2COO- -> acetyl-CoA) (EC 2.3.3.1), encoded by peg.80 and peg.82.
- Citrate ⇌ Isocitrate in the cytosol. citrate hydro-lyase (EC 4.2.1.3), encoded by peg.1294.
- NADP + Isocitrate ⇌ NADPH + H+ + Oxalosuccinate in the cytosol. Isocitrate:NADP+ oxidoreductase (decarboxylating) (EC 1.1.1.42), encoded by peg.2177.
- H+ + Oxalosuccinate → CO2 + 2-Oxoglutarate in the cytosol. Oxalosuccinate:NADP+ oxidoreductase (decarboxylating) (EC 1.1.1.42), encoded by peg.2177.
- CO2 + H+ + Succinyl-CoA + Reducedferredoxin ⇌ CoA + 2-Oxoglutarate + Oxidizedferredoxin in the cytosol. 2-oxoglutarate synthase (rev) (EC 1.2.7.3), encoded by (peg.4424 and peg.4425) or (peg.543 and peg.544).
- 2-Oxoglutarate + TPP + H+ → CO2 + 3-Carboxy-1-hydroxypropyl-ThPP in the cytosol. 2-Oxoglutarate:Thiamin diphosphate 2-oxidoreductase(decarboxylating (EC 1.2.4.2), encoded by peg.3704.
- Lipoamide + 3-Carboxy-1-hydroxypropyl-ThPP ⇌ TPP + S-Succinyldihydrolipoamide in the cytosol. 3-Carboxy-1-hydroxypropyl-ThPP:lipoamde (EC 1.2.4.2), encoded by peg.3704.
- Succinyl-CoA + Dihydrolipoamide ⇌ CoA + S-Succinyldihydrolipoamide in the cytosol. succinyl-CoA:enzyme N6-(dihydrolipoyl)lysine S-succinyltransferase (EC 2.3.1.61), encoded by peg.3704.
- Isocitrate ⇌ H2O + cis-Aconitate in the cytosol. isocitrate hydro-lyase (EC 4.2.1.3), encoded by peg.1294.
- Citrate ⇌ H2O + cis-Aconitate in the cytosol. citrate hydro-lyase (EC 4.2.1.3), encoded by peg.1294.
- L-Malate ⇌ H2O + Fumarate in the cytosol. (S)-Malate hydro-lyase (EC 4.2.1.2), encoded by peg.3837.
- FAD + Succinate ⇌ Fumarate + FADH2 in the cytosol. Succinate:(acceptor) oxidoreductase (EC 1.3.99.1), encoded by (peg.3425 and peg.3426) or (peg.667 and peg.668 and peg.669 and peg.670).
- ATP + CoA + Succinate ⇌ ADP + Phosphate + Succinyl-CoA in the cytosol. Succinate:CoA ligase (ADP-forming) (EC 6.2.1.5), encoded by peg.640 and peg.641.
- NAD + Dihydrolipoamide ⇌ NADH + H+ + Lipoamide in the cytosol. Dihydrolipoamide:NAD+ oxidoreductase (EC 1.8.1.4), encoded by peg.3096 or peg.685.

Genes: peg.2177, peg.1294, peg.3400, peg.3837, peg.4424, peg.4425, peg.543, peg.544, peg.80, peg.82, peg.640, peg.641, peg.3096, peg.685, peg.3425, peg.3426, peg.667, peg.668, peg.669, peg.670, peg.3704

Subsystem: TCA Cycle